A KEGG organism pathway
Organism: Helicobacter felis (Prokaryotes > Bacteria > Campylobacterota > Helicobacter)
Derived from the reference map by orthology, which does not show that the pathway is active here.

Reaction sequence 1
Step 1: Acetyl-CoA <=> Acetyl phosphate. Acetyl-CoA + Orthophosphate <=> CoA + Acetyl phosphate (R00230, EC 2.3.1.8). Catalysed by phosphate acetyltransferase: HFELIS_09720.
Step 2: Acetyl phosphate <=> Acetate. ATP + Acetate <=> ADP + Acetyl phosphate (R00315, EC 2.7.2.1). Catalysed by acetate kinase: ackA (HFELIS_09710).

Further reactions
- Pyruvate <=> Acetyl-CoA. 2 Reduced ferredoxin + Acetyl-CoA + CO2 + 2 H+ <=> 2 Oxidized ferredoxin + Pyruvate + CoA (R01196, EC 1.2.7.1, 1.2.7.11). Catalysed by pyruvate ferredoxin oxidoreductase alpha subunit: HFELIS_07810; pyruvate ferredoxin oxidoreductase beta subunit: HFELIS_07820; pyruvate ferredoxin oxidoreductase delta subunit: HFELIS_07800; 2-oxoglutarate/2-oxoacid ferredoxin oxidoreductase subunit alpha: oorA (HFELIS_09240); 2-oxoglutarate/2-oxoacid ferredoxin oxidoreductase subunit beta: oorB (HFELIS_09230).
- Phosphoenolpyruvate => Oxaloacetate. Orthophosphate + Oxaloacetate <=> H2O + Phosphoenolpyruvate + CO2 (R00345, EC 4.1.1.31). Catalysed by phosphoenolpyruvate carboxylase: ppc (HFELIS_10830).
- Pyruvate <=> Phosphoenolpyruvate. ATP + Pyruvate + H2O <=> AMP + Phosphoenolpyruvate + Orthophosphate (R00199, EC 2.7.9.2). Catalysed by pyruvate, water dikinase: ppsA (HFELIS_09180).
- Acetyl-CoA => Acetoacetyl-CoA. 2 Acetyl-CoA <=> CoA + Acetoacetyl-CoA (R00238, EC 2.3.1.9). Catalysed by acetyl-CoA C-acetyltransferase: atoB2 (HFELIS_05870).
- Acetyl-CoA => Malonyl-CoA. ATP + Acetyl-CoA + HCO3- <=> ADP + Orthophosphate + Malonyl-CoA (R00742, EC 6.4.1.2). Catalysed by acetyl-CoA carboxylase, biotin carboxylase subunit: accC (HFELIS_06720), HFELIS_11550; acetyl-CoA carboxylase carboxyl transferase subunit alpha: accA (HFELIS_04050); acetyl-CoA carboxylase carboxyl transferase subunit beta: accD (HFELIS_03380); acetyl-CoA carboxylase biotin carboxyl carrier protein: accB (HFELIS_06710), HFELIS_11540.
- (R)-Lactate => Pyruvate. (R)-Lactate + Acceptor <=> Pyruvate + Reduced acceptor (R00297, EC 1.1.99.6). Catalysed by D-lactate dehydrogenase: dld (HFELIS_11650).
- (S)-Malate <=> Fumarate. (S)-Malate <=> Fumarate + H2O (R01082, EC 4.2.1.2). Catalysed by fumarate hydratase, class II: HFELIS_10710.
- Fumarate => Succinate. Quinone + Succinate <=> Hydroquinone + Fumarate (R02164, EC 1.3.5.1). Catalysed by succinate dehydrogenase flavoprotein subunit: frdA (HFELIS_14080); succinate dehydrogenase iron-sulfur subunit: frdB (HFELIS_14090); succinate dehydrogenase subunit C: frdC (HFELIS_14070).
- (S)-Malate <=> Oxaloacetate. (S)-Malate + FAD <=> Oxaloacetate + FADH2 (R01257, EC 1.1.5.4). Catalysed by malate dehydrogenase (quinone): HFELIS_11870.
- Ethanol <=> Acetaldehyde. Ethanol + NADP+ <=> Acetaldehyde + NADPH + H+ (R00746, EC 1.1.1.2). Catalysed by alcohol dehydrogenase (NADP+): HFELIS_08590.
- (R)-S-Lactoylglutathione => (R)-Lactate. (R)-S-Lactoylglutathione + H2O <=> Glutathione + (R)-Lactate (R01736, EC 3.1.2.6). Catalysed by hydroxyacylglutathione hydrolase: HFELIS_11220.

This pathway is Pyruvate metabolism - Helicobacter felis.
KEGG pathway hfe00620
Class: Metabolism > Carbohydrate metabolism

Modules complete in this genome
- Phosphate acetyltransferase-acetate kinase pathway, acetyl-CoA => acetate (M00579)
